IMP biosynthesis via salvage pathway in Malonomonas rubra DSM 5091

Class: Purine metabolism. Proteins placed by automatic annotation (unreviewed entries).

Sub-pathway: IMP from hypoxanthine
Step 1 of 1: hypoxanthine phosphoribosyltransferase (EC 2.4.2.8). Genes: SAMN02745165_03115 (A0A1M6LZ75)
  IMP + diphosphate = hypoxanthine + 5-phospho-alpha-D-ribose 1-diphosphate [RHEA:17973]
  GMP + diphosphate = guanine + 5-phospho-alpha-D-ribose 1-diphosphate [RHEA:25424]
